# Chromatin organisation > nucleosome remodeling > SWI/SNF chromatin remodeling complexes > core modules > component ARP7

Organism: Allium sativum
Source: MapMan bin assignment (PLAZA 5.0)

Genes assigned to this bin (1):
- Asa7G06345

Identifier: 12.4.1.1.4
Parent bin: Chromatin organisation > nucleosome remodeling > SWI/SNF chromatin remodeling complexes > core modules
